One subsystem of EMBL GEMs Maribacter thermophilus HT7 2, a genome-scale metabolic model of Maribacter thermophilus HT7 2: 19 reactions and 13 genes.
The model file names no subsystems; reactions are grouped by the subsystem or pathway that their identifiers have in BiGG, VMH, KEGG or MetaCyc, so a group may be only a fragment of its pathway.

- S-Adenosyl-L-homocysteine + H2O ⇌ Adenosine + L-Homocysteine in the cytosol. Adenosylhomocysteinase (EC 3.3.1.1), encoded by WP_047247153.1.
- L-Homocysteine + L-Serine → L-Cystathionine + H2O in the cytosol. Cystathionine beta synthase (EC 4.2.1.22), encoded by WP_047245669.1.
- L-Cystathionine + H2O → 2-Oxobutanoate + L-Cysteine + Ammonium in the cytosol. Cystathionine g lyase (EC 4.4.1.1), encoded by WP_047247086.1.
- L-Cysteine + O Acetyl L homoserine → Acetate + L-Cystathionine + H+ in the cytosol. Metb1 (EC 2.5.1.48), encoded by WP_047247086.1.
- L-Cystathionine + H2O → L-Homocysteine + Ammonium + Pyruvate in the cytosol. Cystathionine b-lyase (EC 4.4.1.8), encoded by WP_047245598.1.
- 5-Methyltetrahydrofolate + L-Homocysteine → H+ + L-Methionine + 5,6,7,8-Tetrahydrofolate in the cytosol. Methionine synthase (EC 2.1.1.13), encoded by WP_047247609.1.
- ATP + H2O + L-Methionine → S-Adenosyl-L-methionine + Phosphate + Diphosphate in the cytosol. Methionine adenosyltransferase (EC 2.5.1.6), encoded by WP_047247594.1.
- H2O + L-Methionine → 2-Oxobutanoate + Ammonium + Methanethiol in the cytosol. Methionine g lyase (EC 4.4.1.11), encoded by WP_047247598.1.
- Hydrogen peroxide + L-Methionine → H2O + L-Methionine Sulfoxide in the cytosol. Methionine oxidation (spontaneous), spontaneous (no gene).
- L-Methionine Sulfoxide + Reduced thioredoxin → H2O + L-Methionine + Oxidized thioredoxin in the cytosol. L-methionine-S-oxide reductase (EC 1.8.4.14), encoded by WP_047245955.1 or WP_047247300.1 or (WP_047246489.1 and WP_047247300.1).
- Hydrogen peroxide + L-Methionine → H2O + L-methionine-R-sulfoxide in the cytosol. Methionine oxidation 2 (spontaneous), spontaneous (no gene).
- L-methionine-R-sulfoxide + Reduced thioredoxin → H2O + L-Methionine + Oxidized thioredoxin in the cytosol. L-methionine-R-sulfoxide reductase (EC 1.8.4.14), encoded by WP_047247301.1 or (WP_047246489.1 and WP_047247301.1).
- 5-Methyltetrahydrofolate + L-Homocysteine → L-Methionine + 5,6,7,8-Tetrahydrofolate in the cytosol. METS (EC 2.1.1.13), encoded by WP_047247609.1.
- L-Cysteine + O-Succinyl-L-homoserine → L-Cystathionine + H+ + Succinate in the cytosol. O-succinylhomoserine lyase (L-cysteine) (EC 2.5.1.48), encoded by WP_047247086.1 or WP_047247596.1.
- Acetyl-CoA + L-Homoserine ⇌ CoA + O Acetyl L homoserine in the cytosol. Homoserine O trans acetylase (EC 2.3.1.31), encoded by WP_047247596.1.
- Hydrogen sulfide + O Acetyl L homoserine → Acetate + H+ + L-Homocysteine in the cytosol. O acetylhomoserine  thiol  lyase (EC 2.5.1.49), encoded by WP_047247086.1 or WP_047247596.1.
- L-Homoserine + Succinyl-CoA → CoA + O-Succinyl-L-homoserine in the cytosol. Homoserine O-succinyltransferase (EC 2.3.1.46), no gene assigned.
- Hydrogen sulfide + O-Succinyl-L-homoserine → H+ + L-Homocysteine + Succinate in the cytosol. O-succinylhomoserine lyase (H2S) (EC 2.5.1.48), encoded by WP_047247086.1 or WP_047247596.1.
- H2O + O-Succinyl-L-homoserine → 2-Oxobutanoate + H+ + Ammonium + Succinate in the cytosol. O succinylhomoserine lyase  elimination   reversible (EC 4.2.99.9), encoded by WP_047245437.1 or WP_047247086.1.

Subsystem: Methionine Metabolism